Organism: Paraphotobacterium marinum. Proteins placed by automatic annotation (unreviewed entries).

Sub-pathway: UMP from uridine
Step 1 of 1: uridine/cytidine kinase (EC 2.7.1.48). Genes: udk (CF386_00510, A0A220VBT8)
  uridine + ATP = UMP + ADP + H(+) [RHEA:16825]
  cytidine + ATP = CMP + ADP + H(+) [RHEA:24674]

Sub-pathway: uracil from uridine (phosphorylase route)
Step 1 of 1: uridine phosphorylase (EC 2.4.2.3); pyrimidine-nucleoside phosphorylase (EC 2.4.2.2). Genes: CF386_09535 (A0A220VG44)
  uridine + phosphate = alpha-D-ribose 1-phosphate + uracil [RHEA:24388]

Sub-pathway: UMP from uracil
Step 1 of 1: uracil phosphoribosyltransferase (EC 2.4.2.9). Genes: upp (CF386_01230, A0A220VBR7)
  UMP + diphosphate = 5-phospho-alpha-D-ribose 1-diphosphate + uracil [RHEA:13017]

Pathway: UMP biosynthesis via salvage pathway (pyrimidine metabolism) in Paraphotobacterium marinum.
